Butanoate metabolism in Oceanobacillus limi IBRC M 10780
Subsystem of EMBL GEMs Oceanobacillus limi IBRC M 10780, a genome-scale metabolic model of Oceanobacillus limi IBRC M 10780. It holds 4 reactions and 5 genes.
The model file names no subsystems; reactions are grouped by the subsystem or pathway that their identifiers have in BiGG, VMH, KEGG or MetaCyc, so a group may be only a fragment of its pathway.

reaction | equation | compartment | EC | gene rule | PMID
R R  butanediol dehydrogenase | Nicotinamide adenine dinucleotide + R R 2 3 Butanediol ⇌ H+ + Nicotinamide adenine dinucleotide - reduced + R Acetoin | cytosol | 1.1.1.4 | WP_090867545.1 | -
Butyrate kinase | ATP + Butyrate (n-C4:0) → ADP + Butanoyl phosphate | cytosol | 2.7.2.7 | WP_090867056.1 | -
Phosphate butyryltransferase | Butanoyl-CoA + Phosphate ⇌ Coenzyme A + Butanoyl phosphate | cytosol | 2.3.1.19 | WP_090867060.1 or WP_090872531.1 | -
HCO3 equilibration reaction | CO2 + H2O ⇌ H+ + Bicarbonate | cytosol | 4.2.1.1 | WP_090866269.1 (can also be spontaneous) | -